glycolysis V (Pyrococcus) in Paragemmobacter aquarius
Subsystem of Gemmobacter-aquarius (paromita98/RECONSTRUCTION-OF-GENOME-SCALE-METABOLIC-MODEL), a genome-scale metabolic model of Paragemmobacter aquarius. It holds 21 reactions and 5 genes.

1. 2-phospho-D-glycerate hydro-lyase (phosphoenolpyruvate-forming) (rxn00459_c0), EC 4.2.1.11
   2-Phospho-D-glycerate <=> H2O + Phosphoenolpyruvate  (cytosol)
   Genes: NZ_CP028918_1_2236791_2238062
   KEGG R00658; MetaNetX MNXR97932

2. ATP:pyruvate 2-O-phosphotransferase (rxn00148_c0), EC 2.7.1.40
   H+ + ADP + Phosphoenolpyruvate => Pyruvate + ATP  (cytosol)
   Genes: NZ_CP028918_1_3354688_3356082
   KEGG R00200; MetaNetX MNXR103371

3. ATP:pyruvate,water phosphotransferase (rxn00147_c0), EC 2.7.9.2
   H2O + Pyruvate + ATP => Phosphate + 3 H+ + AMP + Phosphoenolpyruvate  (cytosol)
   KEGG R00199; MetaNetX MNXR103140

4. GTP:pyruvate 2-O-phosphotransferase (rxn00304_c0), EC 2.7.1.40
   H+ + Phosphoenolpyruvate + GDP => Pyruvate + GTP  (cytosol)
   Genes: NZ_CP028918_1_3354688_3356082
   KEGG R00430; MetaNetX MNXR100460

5. CTP:pyruvate 2-O-phosphotransferase (rxn00411_c0), EC 2.7.1.40
   H+ + Phosphoenolpyruvate + CDP => Pyruvate + CTP  (cytosol)
   Genes: NZ_CP028918_1_3354688_3356082
   KEGG R00572; MetaNetX MNXR103373

6. UTP:pyruvate 2-O-phosphotransferase (rxn00460_c0), EC 2.7.1.40
   H+ + UDP + Phosphoenolpyruvate => Pyruvate + UTP  (cytosol)
   Genes: NZ_CP028918_1_3354688_3356082
   KEGG R00659; MetaNetX MNXR103372

7. ITP:pyruvate 2-O-phosphotransferase (rxn00517_c0), EC 2.7.1.40
   H+ + Phosphoenolpyruvate + IDP => Pyruvate + ITP  (cytosol)
   Genes: NZ_CP028918_1_3354688_3356082
   KEGG R00724; MetaNetX MNXR103374

8. dATP:pyruvate 2-O-phosphotransferase (rxn00840_c0), EC 2.7.1.40
   H+ + Phosphoenolpyruvate + dADP => Pyruvate + dATP  (cytosol)
   Genes: NZ_CP028918_1_3354688_3356082
   KEGG R01138; MetaNetX MNXR97145

9. dGTP:pyruvate 2-O-phosphotransferase (rxn01354_c0), EC 2.7.1.40
   H+ + Phosphoenolpyruvate + dGDP => Pyruvate + dGTP  (cytosol)
   Genes: NZ_CP028918_1_3354688_3356082
   KEGG R01858; MetaNetX MNXR95613

10. NTP:pyruvate O2-phosphotransferase (rxn01667_c0), EC 2.7.1.40
   H+ + Phosphoenolpyruvate + NDP => Pyruvate + NTP  (cytosol)
   Genes: NZ_CP028918_1_3354688_3356082
   KEGG R02320; MetaNetX MNXR107441

11. D-glucose-6-phosphate aldose-ketose-isomerase (rxn00558_c0), EC 5.3.1.9
   D-glucose-6-phosphate <=> D-fructose-6-phosphate  (cytosol)
   Genes: NZ_CP028918_1_1829384_1827819
   KEGG R00771; MetaNetX MNXR106678

12. beta-D-Glucose 6-phosphate ketol-isomerase (rxn02380_c0), EC 5.3.1.9
   beta-D-Glucose 6-phosphate <=> D-fructose-6-phosphate  (cytosol)
   Genes: NZ_CP028918_1_1829384_1827819

13. D-fructose-1,6-bisphosphate D-glyceraldehyde-3-phosphate-lyase (glycerone-phosphate-forming) (rxn00786_c0), EC 4.1.2.13, 4.1.2.7
   D-fructose-1,6-bisphosphate <=> Glycerone-phosphate + Glyceraldehyde3-phosphate  (cytosol)
   KEGG R01068; MetaNetX MNXR99459

14. D-glyceraldehyde-3-phosphate aldose-ketose-isomerase (rxn00747_c0), EC 5.3.1.1
   Glyceraldehyde3-phosphate <=> Glycerone-phosphate  (cytosol)
   Genes: NZ_CP028918_1_1988182_1988919
   KEGG R01015; MetaNetX MNXR104918

15. Sedoheptulose 1,7-bisphosphate D-glyceraldehyde-3-phosphate-lyase (rxn01334_c0), EC 4.1.2.13, 4.1.2.7
   Sedoheptulose 1,7-bisphosphate <=> Glycerone-phosphate + D-Erythrose4-phosphate  (cytosol)
   KEGG R01829; MetaNetX MNXR99461

16. D-Fructose 1-phosphate D-glyceraldehyde-3-phosphate-lyase (rxn01870_c0), EC 4.1.2.13, 4.1.2.7
   D-fructose-1-phosphate <=> Glycerone-phosphate + D-Glyceraldehyde  (cytosol)
   KEGG R02568; MetaNetX MNXR99460

17. beta-D-fructose-1,6-bisphosphate D-glyceraldehyde-3-phosphate-lyase (glycerone-phosphate-forming) (rxn15116_c0), EC 4.1.2.13, 4.1.2.7
   1,6-di-O-phosphonato-beta-D-fructofuranose <=> Glycerone-phosphate + Glyceraldehyde3-phosphate  (cytosol)

18. 2-Phospho-D-glycerate 2,3-phosphomutase (rxn01106_c0), EC 5.4.2.12
   2-Phospho-D-glycerate <=> 3-Phosphoglycerate  (cytosol)
   Genes: NZ_CP028918_1_232862_234373
   KEGG R01518; MetaNetX MNXR102547

19. alpha-D-Glucose 6-phosphate ketol-isomerase (rxn01977_c0), EC 5.3.1.9
   D-glucose-6-phosphate <=> beta-D-Glucose 6-phosphate  (cytosol)
   Genes: NZ_CP028918_1_1829384_1827819

20. 3-Phospho-D-erythronate hydro-lyase (rxn02936_c0), EC 4.2.1.11
   3-Phospho-D-erythronate <=> H2O + Phosphoenol-4-deoxy-3-tetrulosonate  (cytosol)
   Genes: NZ_CP028918_1_2236791_2238062
   KEGG R04206; MetaNetX MNXR108733

21. alpha-D-Glucose 6-phosphate ketol-isomerase (rxn15364_c0), EC 5.3.1.9
   6-O-phosphonato-alpha-D-glucopyranose <=> 6-O-phosphonato-beta-D-fructofuranose  (cytosol)
   Genes: NZ_CP028918_1_1829384_1827819

Genes: NZ_CP028918_1_3354688_3356082, NZ_CP028918_1_2236791_2238062, NZ_CP028918_1_1829384_1827819, NZ_CP028918_1_1988182_1988919, NZ_CP028918_1_232862_234373